Pathway: Naphthalene degradation - Thermomonas carbonis
KEGG pathway tcn00626
Organism: Thermomonas carbonis (Prokaryotes > Bacteria > other Gammaproteobacteria > Thermomonas)
The steps and any description are KEGG's general ones. This genome's genes are matched to them by orthology.
Class: Metabolism > Xenobiotics biodegradation and metabolism

Reactions:
  1-Hydroxymethylnaphthalene => 1-Naphthaldehyde. 1-Hydroxymethylnaphthalene + NAD+ <=> 1-Naphthaldehyde + NADH + H+ (R06917, EC 1.1.1.1). Catalysed by S-(hydroxymethyl)glutathione dehydrogenase / alcohol dehydrogenase: H9L16_03640.
  (2-Naphthyl)methanol => 2-Naphthaldehyde. (2-Naphthyl)methanol + NAD+ <=> 2-Naphthaldehyde + NADH + H+ (R06927, EC 1.1.1.1). Catalysed by S-(hydroxymethyl)glutathione dehydrogenase / alcohol dehydrogenase: H9L16_03640.
